Organism: Mus musculus
Source: Rat Genome Database disease ontology annotations
Evidence codes: ISO sequence orthology

Genes annotated directly (1):
- Avpr2 (arginine vasopressin receptor 2): ISO from CTD; ISO from OMIM; ISO from ClinVar PMID:10477148

Disease: nephrogenic syndrome of inappropriate antidiuresis
A renal tubular transport disease characterized by inappropriate antidiuretic hormone secretion resulting in inability to excrete a free water load, inappropriately concentrated urine, and undetectable or low plasma arginine vasopressin levels that has material basis in hemizygous gain-of-function mutation in the AVPR2 gene on chromosome Xq28.
Identifier: DOID:0112121
Synonyms: NSIAD
Parent terms: is a X-linked recessive disease; is a inappropriate ADH syndrome; is a renal tubular transport disease
